Organism: Arabidopsis thaliana
Source: PlantRegMap

Targets with a motif in open or footprinted chromatin (377):
AT2G44120, AT5G07315, RGTA1, AT1G61780, TRFL8, MYB110, SPL2, AT5G67350, AT2G22380, AT1G13390, CIPK26, DAD1, CYP81K1, AT3G61930, AUG1, AT5G10745, AT1G50790, AT1G07160, EIN3, AT5G48960, AT3G15010, AT5G42210, SVR7, AT1G24650, AT2G26230,
VAMP724, AT5G04710, AT3G29310, ZFP3, AT5G64680, AT1G20420, FAMT, CRK3, AT1G56180, CLE9, RVE1, RPT2, TET9, RIBA2, AT1G77220, AT5G23350, WIT1, YUC2, AT5G44590, AT1G18440, AT1G50450, SGS3, AAE7, AT1G20410, MT1C,
AT2G24380, XBAT32, PIFI, AT3G09970, AT2G25200, AT5G64670, AT4G33830, YLS5, AT2G23680, ESP3, AT4G37210, AT5G58900, AT5G40540, AT4G09560, AT3G59890, AT2G20280, RGTB2, SHOT1, AT1G26270, AT4G16040, ECT6, AT5G23610, CAD1, AT4G15120, AT4G25090,
AT4G01575, p24beta2, AT3G58060, MPPBETA, AT3G05910, AT1G21281, AT3G17400, AT2G38730, AT5G10605, KCR1, RAB6A, AT1G07210, AT1G01270, PHOS32, AT1G29850, AT2G43110, UGT73B3, AT4G20860, AT5G11840, AT1G21280, APS2, AT1G62970, AT4G33060, RMA2, SPX1,
CSTF64, AT3G13180, AT3G02080, ESP, AT3G09860, LCV3, SWEET8, AT1G07170, CLUB, SUC2, HCS1, AT5G14140, AT4G39040, AT2G20740, NAKR1, WOX13, PROPEP4, CAT3, AT3G60410, WNK1, LPPepsilon2, EIN4, AT1G05030, SNAP30, DRT112,
AT1G14970, AT1G06790, AT2G22370, emb2738, AT2G30450, AT2G38500, AT1G30820, MGP1, AT4G08555, AT4G19130, AT2G31480, AT2G27500, IRX9-L, AT3G22180, SESA1, LCV1, AT1G62150, AT1G28180, UVR8, DG1, AAT1, AT3G53470, AT3G08910, AT5G48385, AT2G46460,
AT1G08710, WRKY43, AT1G79020, AT4G22280, AT5G03180, AT4G05060, S6K2, CCR1, AT1G80780, AT3G26990, ENODL14, ATG18C, ABC1, BSH, CGLD27, MIR168b, ALMT9, AT2G46455, AT3G13190, ZIP2, AT2G30990, XDH2, AT5G41380, AT2G17880, AT1G19930,
AT5G65910, AT1G62730, AT4G32970, AT1G19110, AT1G33270, ICK5, AT5G10740, BT2, Hop2, ACT1, HAE, AT4G01670, AT4G15790, AT5G37930, AT1G22180, NAC080, AT5G17850, BBX8, PDE320, MEE59, AT1G09060, AT3G44610, AT2G24390, ALE2, AT5G46710,
AT4G22990, APC3, AT2G24370, SMT2, AT4G15620, AT3G09190, NUB1, AT1G18420, AT2G31560, AT2G17830, AT4G18280, RPT2b, LARP6b, AT5G11000, AT3G43670, AT3G09850, CYP706A5, AT3G47980, TGA7, AT4G16444, AT5G51890, PHT4;2, AT3G24640, TPS9, AT5G45500,
AT4G02620, AT1G07728, AT2G46995, AT5G06130, AT1G60890, XYL4, AT2G18780, AT1G63950, AT3G13350, AT2G35460, AT5G45530, DPD1, AT1G01170, AT1G56190, HAC5, AT4G08230, AT5G17160, COBL6, UGE3, INVH, AT5G02610, PSF1, CESA4, AT4G21216, SAT32,
AP2, PAP1, AT1G78810, AT1G67050, AT3G56080, ASB1, AT1G21790, AT5G51080, AT2G24360, SHS1, RGF9, AT4G17560, AT3G48790, AT4G15980, AT2G03040, MTACP-1, AT2G45120, NAGS1, CEP3, AT2G41342, AT1G15415, AT1G69760, TCP5, SUN2, AT2G04675,
TIR, AT5G08440, A/N-InvA, ADR1-L2, AT3G16700, CRF4, SWC2, AT2G46000, AT5G46560, AT4G34910, AT4G29610, AT1G47330, LCR31, SDH1-2, WRKY38, AT5G55180, AT1G62290, PIPK11, AT1G06860, SBP1, ACA4, AT3G60150, PLPB, ABCC3, AT1G61790,
AT1G29840, AT3G05345, RABA5a, ERDL6, AT2G03913, AT5G18130, KEA4, AT3G53390, GRP-3, Nek7, AT1G74300, ACO2, AT3G15460, TAP38, MTO3, SNC4, AT1G56555, AT1G74860, FAD5, AT3G09000, AT3G24610, AT2G35450, AT4G19140, MSP2, AT3G47830,
SDG4, AT5G57570, AT5G15300, AT4G30830, AT4G00651, AT5G62150, AT1G76170, AT1G18415, AT1G29140, AT3G12930, AT5G10200, AT3G08920, AT3G29305, TIM17-1, AT1G04445, AT5G24000, AT3G57010, RPF3, TUB4, AT3G06160, SWEETIE, ACC1, PUB12, GRF11, AT1G72690,
AT5G24710, NDA1, SDP1-LIKE, AT2G20725, MKK7, AT5G07740, AT4G33840, NHX6, AT2G47485, KPHMT1, AT4G30260, SWEET4, AT3G19020, AT1G18340, CYP81D5, AT3G14380, RPS6, SK13, AT5G47620, AT2G25320, PS1, AT1G63750, LAC8, UGT73D1, GRP2B,
FTA, AT1G33470

Regulon: GOA targets
Transcription factor gene: AT1G31140
